Phytohormone action > gibberellin
Selaginella moellendorffii, MapMan bin assignment (PLAZA 5.0)

Identifier: 11.6
Parent bin: Phytohormone action
Child terms with annotated genes: Phytohormone action > gibberellin > biosynthesis (15); Phytohormone action > gibberellin > perception and signal transduction (6); Phytohormone action > gibberellin > modification and degradation (1)

Phytohormone action > gibberellin > biosynthesis (15):
SMO364G0751 SMO139G0108 SMO347G0238 SMO367G0952 SMO302G0041 SMO367G0231 SMO343G0056 SMO198G0112 SMO339G0050 SMO307G0003 SMO367G0910 SMO239G0126 SMO172G0001 SMO203G0004 SMO367G1108

Phytohormone action > gibberellin > perception and signal transduction (6):
- SMO139G0076
- SMO147G0099
- SMO266G0072
- SMO271G0134
- SMO340G0048
- SMO367G1030

Phytohormone action > gibberellin > modification and degradation (1):
SMO367G0836
